Pathway: Pantothenate and CoA biosynthesis - Laccaria bicolor
KEGG pathway lbc00770
Organism: Laccaria bicolor (Eukaryotes > Fungi > Basidiomycetes > Agaricomycetes)
Projected from a reference pathway through KEGG orthologs, so not all of it need apply to this organism.
Class: Metabolism > Metabolism of cofactors and vitamins

## Coenzyme A biosynthesis, pantothenate => CoA (module M00120, partly present)
(1) Pantothenate => D-4'-Phosphopantothenate. ATP + Pantothenate <=> ADP + D-4'-Phosphopantothenate (R03018, EC 2.7.1.33). Catalysed by type II pantothenate kinase: LACBIDRAFT_301232.
(2) D-4'-Phosphopantothenate => (R)-4'-Phosphopantothenoyl-L-cysteine. ATP + D-4'-Phosphopantothenate + L-Cysteine <=> AMP + Diphosphate + (R)-4'-Phosphopantothenoyl-L-cysteine (R04230, EC 6.3.2.51). Catalysed by phosphopantothenate---cysteine ligase (ATP): LACBIDRAFT_185029.
(3) (R)-4'-Phosphopantothenoyl-L-cysteine => Pantetheine 4'-phosphate. (R)-4'-Phosphopantothenoyl-L-cysteine <=> Pantetheine 4'-phosphate + CO2 (R03269, EC 4.1.1.36). Catalysed by phosphopantothenoylcysteine decarboxylase: LACBIDRAFT_182812.
(4) Pantetheine 4'-phosphate <=> Dephospho-CoA. Reaction R03035. No gene is listed for this step.
(5) Dephospho-CoA => CoA. ATP + Dephospho-CoA <=> ADP + CoA (R00130, EC 2.7.1.24). Catalysed by dephospho-CoA kinase: LACBIDRAFT_175004.

## Pantothenate biosynthesis, valine/L-aspartate => pantothenate (module M00119, partly present)
(1) L-Valine <=> 3-Methyl-2-oxobutanoic acid. L-Valine + 2-Oxoglutarate <=> 3-Methyl-2-oxobutanoic acid + L-Glutamate (R01214, EC 2.6.1.42). Catalysed by branched-chain amino acid aminotransferase: LACBIDRAFT_181461, LACBIDRAFT_303988.
(2) 3-Methyl-2-oxobutanoic acid => 2-Dehydropantoate. 5,10-Methylenetetrahydrofolate + 3-Methyl-2-oxobutanoic acid + H2O <=> Tetrahydrofolate + 2-Dehydropantoate (R01226, EC 2.1.2.11). Catalysed by 3-methyl-2-oxobutanoate hydroxymethyltransferase: LACBIDRAFT_190819.
(3) 2-Dehydropantoate <=> (R)-Pantoate. (R)-Pantoate + NADP+ <=> 2-Dehydropantoate + NADPH + H+ (R02472, EC 1.1.1.169). Catalysed by 2-dehydropantoate 2-reductase: LACBIDRAFT_228716.
(4) New starting compound: L-Aspartate => beta-Alanine. Reaction R00489. No gene is listed for this step.
(5) (R)-Pantoate + beta-Alanine => Pantothenate. Reaction R02473. No gene is listed for this step.

## Further reactions
* 3-Aminopropanal => beta-Alanine. 3-Aminopropanal + NAD+ + H2O <=> beta-Alanine + NADH + H+ (R00904, EC 1.2.1.3). Catalysed by aldehyde dehydrogenase (NAD+): LACBIDRAFT_188764, LACBIDRAFT_189092, LACBIDRAFT_191009, LACBIDRAFT_256254, LACBIDRAFT_307566, LACBIDRAFT_392399.
* CoA + Apo-[acyl-carrier protein] => Acyl-carrier protein + Adenosine 3',5'-bisphosphate. CoA + Apo-[acyl-carrier protein] <=> Adenosine 3',5'-bisphosphate + Acyl-carrier protein (R01625, EC 2.7.8.-). Catalysed by 4'-phosphopantetheinyl transferase: LACBIDRAFT_305691.
* Pyruvate => (S)-2-Acetolactate. (S)-2-Acetolactate + CO2 <=> 2 Pyruvate (R00226, EC 2.2.1.6). Catalysed by acetolactate synthase I/II/III large subunit: LACBIDRAFT_191581; acetolactate synthase I/III small subunit: LACBIDRAFT_184682.
* (S)-2-Acetolactate => (R)-2,3-Dihydroxy-3-methylbutanoate. (R)-2,3-Dihydroxy-3-methylbutanoate + NADP+ <=> (S)-2-Acetolactate + NADPH + H+ (R04439, EC 1.1.1.86). Catalysed by ketol-acid reductoisomerase: LACBIDRAFT_190413.
* (R)-2,3-Dihydroxy-3-methylbutanoate => 3-Methyl-2-oxobutanoic acid. (R)-2,3-Dihydroxy-3-methylbutanoate <=> 3-Methyl-2-oxobutanoic acid + H2O (R04441, EC 4.2.1.9). Catalysed by dihydroxy-acid dehydratase: LACBIDRAFT_177029, LACBIDRAFT_313745.
* Pantetheine => Pantetheine 4'-phosphate. ATP + Pantetheine <=> ADP + Pantetheine 4'-phosphate (R02971, EC 2.7.1.33). Catalysed by type II pantothenate kinase: LACBIDRAFT_301232.
* N-((R)-Pantothenoyl)-L-cysteine => (R)-4'-Phosphopantothenoyl-L-cysteine. ATP + N-((R)-Pantothenoyl)-L-cysteine <=> ADP + (R)-4'-Phosphopantothenoyl-L-cysteine (R04391, EC 2.7.1.33). Catalysed by type II pantothenate kinase: LACBIDRAFT_301232.

## Modules complete in this genome
* Valine/isoleucine biosynthesis, pyruvate => valine / 2-oxobutanoate => isoleucine (M00019)
